EMBL GEMs Paenibacillus beijingensis DSM 24997: Alanine and Aspartate Metabolism
Organism: Paenibacillus beijingensis DSM 24997
9 reactions and 13 genes.
The model file names no subsystems; reactions are grouped by the subsystem or pathway that their identifiers have in BiGG, VMH, KEGG or MetaCyc, so a group may be only a fragment of its pathway.

1. Alanine racemase, EC 5.1.1.1
   L-Alanine <=> D-Alanine  (cytosol)
   Genes: WP_045668943.1 or WP_082083600.1

2. L-alanine transaminase, EC 2.6.1.2
   2-Oxoglutarate + L-Alanine <=> L-Glutamate + Pyruvate  (cytosol)
   Genes: WP_045669069.1 or WP_045669074.1

3. Aspartate transaminase, EC 2.6.1.1
   2-Oxoglutarate + L-Aspartate <=> L-Glutamate + Oxaloacetate  (cytosol)
   Genes: WP_045669051.1 or WP_045669069.1 or WP_045670617.1 or WP_045671963.1

4. Aspartate semialdehyde dehydrogenase  irreversible, EC 1.2.1.11
   4-Phospho-L-aspartate + H+ + Nicotinamide adenine dinucleotide phosphate - reduced => L-Aspartate 4-semialdehyde + Nicotinamide adenine dinucleotide phosphate + Phosphate  (cytosol)
   Genes: WP_082084055.1

5. L-asparaginase, EC 3.5.1.38
   L-Asparagine + H2O => L-Aspartate + Ammonium  (periplasm)
   Genes: WP_045670526.1

6. L-asparaginase, EC 3.5.1.38
   L-Asparagine + H2O => L-Aspartate + Ammonium  (cytosol)
   Genes: WP_045670966.1

7. Asparagine synthase (glutamine-hydrolysing), EC 6.3.5.4
   L-Aspartate + ATP + L-Glutamine + H2O => AMP + L-Asparagine + L-Glutamate + H+ + Diphosphate  (cytosol)
   Genes: WP_045671439.1

8. L-aspartate oxidase, EC 1.4.3.2
   L-Aspartate + H2O + O2 => Hydrogen peroxide + Ammonium + Oxaloacetate  (cytosol)
   Genes: WP_045669325.1

9. L-aspartase, EC 4.3.1.1
   L-Aspartate => Fumarate + Ammonium  (cytosol)
   Genes: WP_045669813.1